D-galactose detoxification

Organism: Beta vulgaris subsp. vulgaris
Source: SugarbeetCyc enzyme list, placed on PMN pathways by enzyme name (computationally predicted pathway/genome database)

Steps:
1. α-D-galactopyranose + ATP => H+ + α-D-galactose 1-phosphate + ADP (EC 2.7.1.6; GALACTOKIN-RXN)
   enzyme: galactokinase, encoded by BV3_048950_WRTZ
2. H+ + α-D-galactose 1-phosphate + UTP => UDP-α-D-galactose + diphosphate (EC 2.7.7.10, 2.7.7.64; UTPHEXPURIDYLYLTRANS-RXN)
   enzyme: UDP-galactose pyrophosphorylase, encoded by BV9_221440_HRWX, BV1_010300_YUWS
3. UDP-α-D-galactose <=> UDP-α-D-glucose (EC 5.1.3.2; UDPGLUCEPIM-RXN)
   enzyme: UDP-glucose 4-epimerase, encoded by BV5_098710_JYMW, BV5_100870_JTJO, BV3_048950_WRTZ

Genes (5): BV3_048950_WRTZ, BV9_221440_HRWX, BV1_010300_YUWS, BV5_098710_JYMW, BV5_100870_JTJO

Identifier: PWY-3821
Synonyms: UDP-D-galatose biosynthesis (from D-galactose)
Pathway class: Detoxification
Linked pathways: UDP-α-D-glucose -> UDP-α-D-xylose biosynthesis -> sucrose biosynthesis I (from photosynthesis)
Evidence in the reference record: computational

Summary (from the reference record of this pathway):
Even at low concentrations, free galactose and its derivatives are toxic to plants. This has been shown to be due to the inhibition of incorporation of glucose into cellulose, which in turns results in an inhibition of elongation of growth. However the molecular basis galactose toxicity is unclear. Feeding inhibitory concentrations of external galactose to intact roots is linked to an increase in galactose-1-phosphate but a decrease of UDP-galactose. It was shown that galactose-1-phosphate can act as a competitive inhibitor of UTP:glucose-1-phosphate uridyl transferase thereby inhibiting the formation of UDP-glucose, a precursor of cellulose biosynthesis (note that it was subsequently argued that the concentration of galactose-1-phosphate used in the experiment is unlikely to be physiological [PMID 9225860]. Other studies using galactose-resistant cell lines offered UDP-galactose as the main toxic metabolite (resistant lines were characterized by increased levels of UDP-galactose-4-epimerase). Irrespective of the exact mode of toxicity, plants must exercise a tight control over the levels of free galactose and its phosphorylated derivatives. Although galactose degradation is often understood to occur via the transfer of the UDP moiety of UDP-glucose to galactose-1-phosphate to form UDP-galactose (Leloir pathway, see galactose degradation I (Leloir pathway)), the degradation of galactose has also been shown in plants to occur via the conversion of galactose-1-phosphate to UDP-galactose by an uridyltransferase using UTP as uridine diphosphate source. The uridylation of galactose-1-phosphate is followed by the epimerization of UDP-galactose into UDP-glucose which is thought to play a central role as 'branch point' metabolite (formation of glucose-1-phosphate for energy needs, synthesis of transportable sucrose, or cell-wall synthesis in developing seedlings).
